Lipoprotein biosynthesis (diacylglyceryl transfer) in Agromyces protaetiae

Class: Protein modification. Proteins placed by automatic annotation (unreviewed entries).

Member: phosphatidylglycerol--prolipoprotein diacylglyceryl transferase (EC 2.5.1.145). Genes: lgt (ET445_11895, A0A4P6FGC4)
  L-cysteinyl-[prolipoprotein] + a 1,2-diacyl-sn-glycero-3-phospho-(1'-sn-glycerol) = an S-1,2-diacyl-sn-glyceryl-L-cysteinyl-[prolipoprotein] + sn-glycerol 1-phosphate + H(+) [RHEA:56712]
